Pathway: Glyoxylate and dicarboxylate metabolism - Corynebacterium incognitum
KEGG pathway cik00630
Organism: Corynebacterium incognitum (Prokaryotes > Bacteria > Actinomycetota > Corynebacterium)
Projected from a reference pathway through KEGG orthologs, so not all of it need apply to this organism.
Only part of this genome's gene assignments is listed here.
Class: Metabolism > Carbohydrate metabolism

## Reactions
- Glycine => Ammonia. Glycine + Tetrahydrofolate + NAD+ <=> 5,10-Methylenetetrahydrofolate + Ammonia + CO2 + NADH + H+ (R01221, EC 1.4.1.27). Catalysed by glycine cleavage system P protein (glycine dehydrogenase): gcvP (H0194_02295); dihydrolipoyl dehydrogenase: lpdA (H0194_06810); glycine cleavage system T protein (aminomethyltransferase): gcvT (H0194_02300); glycine cleavage system H protein: gcvH (H0194_02305).

## Modules complete in this genome
- Glycine cleavage system (M00621)
